SUMOylation of intracellular receptors

Organism: Sus scrofa
Source: Reactome R-SSC-4090294

Inferred computationally, by protein orthology, from the curated human pathway; names of forms and residue numbers follow that pathway's proteins.

Part of: SUMO E3 ligases SUMOylate target proteins

References, PMID: 23810010, 22037188, 22438791, 21172431

Steps (the source gives no order):

1. PIAS2,3,4 SUMOylate RORA with SUMO2
Reaction: RORA + 2 SUMO2:UBE2I => polySUMO2-K240-RORA + 2 UBE2I
Compartment: nucleoplasm
Catalyst: PIAS2-2,PIAS3,PIAS4, SUMO transferase activity
Where:
  SUMO2:UBE2I = complex of UBE2I-G93-SUMO2 homologue A0A8W4FR58, SUMO2-C93-UBE2I
  UBE2I-G93-SUMO2 homologue A0A8W4FR58: with S-(glycyl)-L-cysteine (Cys-Gly) at 93
  SUMO2-C93-UBE2I: with S-(glycyl)-L-cysteine (Cys-Gly) at 93
  polySUMO2-K240-RORA: with sumoylated lysine at 240
  PIAS2-2,PIAS3,PIAS4 = any of PIAS2-1, PIAS3, PIAS4
References, PMID: 19041634

2. SUMOylation of NR3C1 (GR) with SUMO1
Reaction: 4 SUMO1:C93-UBE2I + NR3C1:(ALDO,11DCORST,CORST,CORT) dimer => 2SUMO1:NR3C1:Glucocorticoid ligand dimer + 4 UBE2I
Compartment: nucleoplasm
Catalyst: SUMO1:C93-UBE2I, SUMO transferase activity (active unit: UBE2I)
Where:
  SUMO1:C93-UBE2I = complex of SUMO1-C93-UBE2I, UBE2I-G97-SUMO1
  SUMO1-C93-UBE2I: with S-(glycyl)-L-cysteine (Cys-Gly) at 93
  UBE2I-G97-SUMO1: with S-(glycyl)-L-cysteine (Cys-Gly) at 97
  NR3C1:(ALDO,11DCORST,CORST,CORT) dimer = complex of 2 NR3C1:(ALDO,11DCORST,CORST,CORT)
  NR3C1:(ALDO,11DCORST,CORST,CORT) = complex of NR3C1-1, (NR3C1 ligand)
  (NR3C1 ligand) = any of ALDO, 11DCORST, CORST, CORT
  ALDO = aldosterone
  11DCORST = 11-deoxycorticosterone
  CORST = corticosterone
  CORT = cortisol
  2SUMO1:NR3C1:Glucocorticoid ligand dimer = complex of 2 2SUMO1:NR3C1:Glucocorticoid ligand
  2SUMO1:NR3C1:Glucocorticoid ligand = complex of SUMO1-K277,K293-NR3C1, (NR3C1 ligand)
  SUMO1-K277,K293-NR3C1: with sumoylated lysine at 277, sumoylated lysine at 293
References, PMID: 25114211, 12144530
Follows, from another pathway: Transfer of SUMO1 from E1 to UBE2I (UBC9) (in SUMO is transferred from E1 to E2 (UBE2I, UBC9))

3. SUMOylation of NR1I2 with SUMO3
Reaction: 2 SUMO3:UBE2I + NR1I2:rifampicin => 2 UBE2I + SUMO3-NR1I2:rifampicin
Compartment: nucleoplasm
Where:
  SUMO3:UBE2I = complex of SUMO2(1-92) {S-(glycyl)-L-cysteine (Cys-Gly) at 92}, SUMO3-C93-UBE2I
  SUMO3-C93-UBE2I: with S-(glycyl)-L-cysteine (Cys-Gly) at 93
  NR1I2:rifampicin = complex of NR1I2-1, Rifampicin
  SUMO3-NR1I2:rifampicin = complex of Rifampicin, polySUMO3-NR1I2
  polySUMO3-NR1I2: with sumoylated lysine
References, PMID: 20719936

4. PIAS4 SUMOylates PPARA with SUMO1
Reaction: PPARA + SUMO1:C93-UBE2I => monoSUMO1-K185-PPARA + UBE2I
Compartment: nucleoplasm
Catalyst: PIAS4, SUMO transferase activity
Where:
  monoSUMO1-K185-PPARA: with sumoylated lysine at 185
References, PMID: 19955185
Follows, from another pathway: Transfer of SUMO1 from E1 to UBE2I (UBC9) (in SUMO is transferred from E1 to E2 (UBE2I, UBC9))

5. PIAS1,2-1 SUMOylates AR with SUMO1
Reaction: 2 SUMO1:C93-UBE2I + F1RTM6 => monoSUMO1-K386,520-AR homologue F1RTM6 + 2 UBE2I
Compartment: nucleoplasm
Catalyst: PIAS1,2-1, SUMO transferase activity
Where:
  monoSUMO1-K386,520-AR homologue F1RTM6: with sumoylated lysine at 386, sumoylated lysine at 520
  PIAS1,2-1 = any of PIAS1, PIAS2-1
References, PMID: 12177000, 11121022, 12077349
Follows, from another pathway: Transfer of SUMO1 from E1 to UBE2I (UBC9) (in SUMO is transferred from E1 to E2 (UBE2I, UBC9))

6. PIAS2-2 SUMOylates THRA with SUMO1
Reaction: THRA + 2 SUMO1:C93-UBE2I => monoSUMO1-K283,K389-THRA-2 + 2 UBE2I
Compartment: nucleoplasm
Catalyst: PIAS2-1, SUMO transferase activity
Where:
  monoSUMO1-K283,K389-THRA-2: with sumoylated lysine at 283, sumoylated lysine at 389
References, PMID: 22930759
Follows, from another pathway: Transfer of SUMO1 from E1 to UBE2I (UBC9) (in SUMO is transferred from E1 to E2 (UBE2I, UBC9))

7. PIAS1 SUMOylates THRB with SUMO1
Reaction: 3 SUMO1:C93-UBE2I + THRB => 3 UBE2I + monoSUMO1-K50,K146,K443-THRB
Compartment: nucleoplasm
Catalyst: PIAS1, SUMO transferase activity
Where:
  monoSUMO1-K50,K146,K443-THRB: with sumoylated lysine at 50, sumoylated lysine at 146, sumoylated lysine at 443
References, PMID: 22930759
Follows, from another pathway: Transfer of SUMO1 from E1 to UBE2I (UBC9) (in SUMO is transferred from E1 to E2 (UBE2I, UBC9))

8. SUMOylation of RARA with SUMO2
Reaction: RARA + 6 SUMO2:UBE2I => 6 UBE2I + polySUMO2-K166,K171,K399-RARA
Compartment: nucleoplasm
Catalyst: SUMO2:UBE2I, SUMO transferase activity (active unit: UBE2I)
Where:
  polySUMO2-K166,K171,K399-RARA: with sumoylated lysine at 166, sumoylated lysine at 171, sumoylated lysine at 399
References, PMID: 19850744

9. PIAS1 SUMOylates NR3C2 (Mineralcorticoid Receptor) with SUMO1
Reaction: 4 SUMO1:C93-UBE2I + NR3C2-1 => monoSUMO1-K89,K399,K428.K494-NR3C2 + 4 UBE2I
Compartment: nucleoplasm
Catalyst: PIAS1, SUMO transferase activity
Where:
  monoSUMO1-K89,K399,K428.K494-NR3C2: with sumoylated lysine at 89, sumoylated lysine at 399, sumoylated lysine at 428, sumoylated lysine at 494
References, PMID: 17314004, 17105732, 14500761
Follows, from another pathway: Transfer of SUMO1 from E1 to UBE2I (UBC9) (in SUMO is transferred from E1 to E2 (UBE2I, UBC9))

10. PIAS1,3 SUMOylate ESR1 with SUMO1
Reaction: ESR1 + 5 SUMO1:C93-UBE2I => monoSUMO1-5K-ESR1 + 5 UBE2I
Compartment: nucleoplasm
Catalyst: PIAS1,3, SUMO transferase activity
Where:
  monoSUMO1-5K-ESR1: with sumoylated lysine at 266, sumoylated lysine at 268, sumoylated lysine at 299, sumoylated lysine at 302, sumoylated lysine at 303
  PIAS1,3 = any of PIAS1, PIAS3
References, PMID: 15961505
Follows, from another pathway: Transfer of SUMO1 from E1 to UBE2I (UBC9) (in SUMO is transferred from E1 to E2 (UBE2I, UBC9))

11. SUMOylation of RXRA with SUMO1
Reaction: RXRA + SUMO1:C93-UBE2I => UBE2I + monoSUMO1-K108-RXRA
Compartment: nucleoplasm
Catalyst: SUMO1:C93-UBE2I, SUMO transferase activity (active unit: UBE2I)
Where:
  monoSUMO1-K108-RXRA: with sumoylated lysine at 108
References, PMID: 16912044
Follows, from another pathway: Transfer of SUMO1 from E1 to UBE2I (UBC9) (in SUMO is transferred from E1 to E2 (UBE2I, UBC9))

12. PIAS1 SUMOylates THRB with SUMO3
Reaction: 6 SUMO3:UBE2I + THRB => 6 UBE2I + polySUMO3-K50,K146,K443-THRB
Compartment: nucleoplasm
Catalyst: PIAS1, SUMO transferase activity
Where:
  polySUMO3-K50,K146,K443-THRB: with sumoylated lysine at 50, sumoylated lysine at 146, sumoylated lysine at 443
References, PMID: 22930759

13. PIAS1,2-1 SUMOylate NR5A2 with SUMO1
Reaction: SUMO1:C93-UBE2I + NR5A2:cis-bicyclo(3.3.0)oct-2-ene => UBE2I + monoSUMO1-NR5A2:cis-bicyclo(3.3.0)oct-2-ene
Compartment: nucleoplasm
Catalyst: PIAS1,2-1, SUMO transferase activity
Where:
  NR5A2:cis-bicyclo(3.3.0)oct-2-ene = complex of GR8470, NR5A2-1
  GR8470 = bicyclo[3.3.0]oct-2-ene
  monoSUMO1-NR5A2:cis-bicyclo(3.3.0)oct-2-ene = complex of GR8470, monoSUMO1-K270-NR5A2-2
  monoSUMO1-K270-NR5A2-2: with sumoylated lysine at 270
References, PMID: 19692572, 15923626, 20159957
Follows, from another pathway: Transfer of SUMO1 from E1 to UBE2I (UBC9) (in SUMO is transferred from E1 to E2 (UBE2I, UBC9))

14. PIAS3 SUMOylates PGR with SUMO1
Reaction: 3 SUMO1:C93-UBE2I + PGR => monoSUMO1-K7,K388,K531-PGR + 3 UBE2I
Compartment: nucleoplasm
Catalyst: PIAS3, SUMO transferase activity
Where:
  monoSUMO1-K7,K388,K531-PGR: with sumoylated lysine at 7, sumoylated lysine at 388, sumoylated lysine at 531
References, PMID: 17020914, 17717077, 19211567
Follows, from another pathway: Transfer of SUMO1 from E1 to UBE2I (UBC9) (in SUMO is transferred from E1 to E2 (UBE2I, UBC9))

15. PIAS1,3 SUMOylates NR5A1 with SUMO1
Reaction: 2 SUMO1:C93-UBE2I + NR5A1 => 2 UBE2I + monoSUMO1-K119,K194-NR5A1
Compartment: nucleoplasm
Catalyst: PIAS1,3, SUMO transferase activity
Where:
  monoSUMO1-K119,K194-NR5A1: with sumoylated lysine at 119, sumoylated lysine at 194
References, PMID: 15192092, 21467194, 15192080
Follows, from another pathway: Transfer of SUMO1 from E1 to UBE2I (UBC9) (in SUMO is transferred from E1 to E2 (UBE2I, UBC9))

16. HDAC4 SUMOylates NR1H2 (LXRbeta) with SUMO2,3
Reaction: 4 UBE2I:SUMO2,UBE2I:SUMO3 + NR1H2:hydroxycholesterol => SUMO2,3-NR1H2:hydroxycholesterol + 4 UBE2I
Compartment: nucleoplasm
Catalyst: HDAC4, SUMO transferase activity
Where:
  UBE2I:SUMO2,UBE2I:SUMO3 = any of SUMO2:UBE2I, SUMO3:UBE2I
  NR1H2:hydroxycholesterol = complex of NR1H2, 22beta-HC, 24-HC
  22beta-HC, 24-HC = any of 22beta-hydroxycholesterol, 24-hydroxycholesterol
  22beta-hydroxycholesterol = (22S)-22-hydroxycholesterol
  24-hydroxycholesterol = (24S)-24-hydroxycholesterol
  SUMO2,3-NR1H2:hydroxycholesterol = complex of polySUMO2,3-K409,K447-NR1H2, 22beta-HC, 24-HC
  polySUMO2,3-K409,K447-NR1H2: with sumoylated lysine at 409, sumoylated lysine at 447
References, PMID: 17218271, 20159957

17. PIAS2,3,4 SUMOylate RORA with SUMO1
Reaction: RORA + SUMO1:C93-UBE2I => UBE2I + monoSUMO1-K240-RORA
Compartment: nucleoplasm
Catalyst: PIAS2-2,PIAS3,PIAS4, SUMO transferase activity
Where:
  monoSUMO1-K240-RORA: with sumoylated lysine at 240
References, PMID: 19041634
Follows, from another pathway: Transfer of SUMO1 from E1 to UBE2I (UBC9) (in SUMO is transferred from E1 to E2 (UBE2I, UBC9))

18. PIAS4 SUMOylates VDR with SUMO2
Reaction: VDR + 2 SUMO2:UBE2I => polySUMO2-VDR + 2 UBE2I
Compartment: nucleoplasm
Catalyst: PIAS4, SUMO transferase activity
Where:
  polySUMO2-VDR: with sumoylated lysine
References, PMID: 22564762

19. HDAC4 SUMOylates NR1H3 (LXRalpha) with SUMO2,3
Reaction: 2 UBE2I:SUMO2,UBE2I:SUMO3 + NR1H3:hydroxycholesterol => SUMO2,3-NR1H3:hydroxysterol + 2 UBE2I
Compartment: nucleoplasm
Catalyst: HDAC4, SUMO transferase activity
Where:
  NR1H3:hydroxycholesterol = complex of NR1H3-1, 22beta-HC, 24-HC
  SUMO2,3-NR1H3:hydroxysterol = complex of polySUMO2,3-NR1H3, 22beta-HC, 24-HC
  polySUMO2,3-NR1H3: with sumoylated lysine
References, PMID: 17218271

20. PIAS1,3 SUMOylates NR5A1 with SUMO2
Reaction: 4 SUMO2:UBE2I + NR5A1 => polySUMO2-K119,K194-NR5A1 + 4 UBE2I
Compartment: nucleoplasm
Catalyst: PIAS1,3, SUMO transferase activity
Where:
  polySUMO2-K119,K194-NR5A1: with sumoylated lysine at 119, sumoylated lysine at 194
References, PMID: 15192092, 21467194, 15192080

21. SUMOylation of NR1H4 with SUMO1
Reaction: 2 SUMO1:C93-UBE2I + NR1H4:chenodeoxycholate => monoSUMO1-NR1H4:chenodeoxycholate + 2 UBE2I
Compartment: nucleoplasm
Where:
  NR1H4:chenodeoxycholate = complex of CDCA, NR1H4
  CDCA = chenodeoxycholate
  monoSUMO1-NR1H4:chenodeoxycholate = complex of CDCA, SUMO1-K132,K289-NR1H4
  SUMO1-K132,K289-NR1H4: with sumoylated lysine at 289, sumoylated lysine at 132
References, PMID: 23546875, 19864602
Follows, from another pathway: Transfer of SUMO1 from E1 to UBE2I (UBC9) (in SUMO is transferred from E1 to E2 (UBE2I, UBC9))

22. PIAS2-2 SUMOylates THRA with SUMO3
Reaction: THRA + 4 SUMO3:UBE2I => polySUMO3-K283,K389-THRA-2 + 4 UBE2I
Compartment: nucleoplasm
Catalyst: PIAS2-1, SUMO transferase activity
Where:
  polySUMO3-K283,K389-THRA-2: with sumoylated lysine at 283, sumoylated lysine at 389
References, PMID: 22930759

Participating genes (27): A0A8W4FR58, ESR1, F1RTM6, HDAC4, NR1H2, NR1H3, NR1H4, NR1I2, NR3C1, NR3C2, NR5A1, NR5A2, PGR, PIAS1, PIAS2, PIAS3, PIAS4, PPARA, RARA, RORA, RXRA, SUMO1, SUMO2, THRA, THRB, UBE2I, VDR